Pathway: Propanoate metabolism - Nautilia sp. PV-1
KEGG pathway nap00640
Organism: Nautilia sp. PV-1 (Prokaryotes > Bacteria > Campylobacterota > Nautilia)
Genes are placed on KEGG's reference pathway by orthology. The organism may not use every step.
Class: Metabolism > Carbohydrate metabolism

## Reactions
(Z)-But-2-ene-1,2,3-tricarboxylate <=> (2S,3R)-3-Hydroxybutane-1,2,3-tricarboxylate. (2S,3R)-3-Hydroxybutane-1,2,3-tricarboxylate <=> (Z)-But-2-ene-1,2,3-tricarboxylate + H2O (R04425, EC 4.2.1.99). Catalysed by aconitate hydratase 2 / 2-methylisocitrate dehydratase: acnB (C3L23_08260).
Propanoyl-CoA <=> Propionyladenylate. Propionyladenylate + CoA <=> AMP + Propanoyl-CoA (R00926, EC 6.2.1.1). Catalysed by acetyl-CoA synthetase: acs (C3L23_05225).
Propionyladenylate <=> Propanoate. ATP + Propanoate <=> Diphosphate + Propionyladenylate (R01354, EC 6.2.1.1). Catalysed by acetyl-CoA synthetase: acs.
Propanoate <=> Propanoyl-CoA. ATP + Propanoate + CoA <=> ADP + Orthophosphate + Propanoyl-CoA (R00920, EC 6.2.1.13). Catalysed by acetate---CoA ligase (ADP-forming): C3L23_03995.
Propanoyl-CoA => 2-Oxobutanoate. 2 Oxidized ferredoxin + 2-Oxobutanoate + CoA <=> 2 Reduced ferredoxin + Propanoyl-CoA + CO2 + 2 H+ (R01199, EC 1.2.7.1). Catalysed by pyruvate ferredoxin oxidoreductase alpha subunit: C3L23_01215; pyruvate ferredoxin oxidoreductase beta subunit: C3L23_01220; pyruvate ferredoxin oxidoreductase delta subunit: porD (C3L23_01210); pyruvate ferredoxin oxidoreductase gamma subunit: porC (C3L23_01205).
Enzyme N6-(dihydrolipoyl)lysine => Enzyme N6-(lipoyl)lysine. Enzyme N6-(dihydrolipoyl)lysine + NAD+ <=> Enzyme N6-(lipoyl)lysine + NADH + H+ (R07618, EC 1.8.1.4). Catalysed by dihydrolipoyl dehydrogenase: C3L23_03970.
Acetyl-CoA => Malonyl-CoA. ATP + Acetyl-CoA + HCO3- <=> ADP + Orthophosphate + Malonyl-CoA (R00742, EC 6.4.1.2). Catalysed by acetyl-CoA carboxylase, biotin carboxylase subunit: accC (C3L23_00305); acetyl-CoA carboxylase carboxyl transferase subunit alpha: C3L23_01505; acetyl-CoA carboxylase carboxyl transferase subunit beta: C3L23_00270; acetyl-CoA carboxylase biotin carboxyl carrier protein: accB (C3L23_00300).
Succinate <=> Succinyl-CoA. ATP + Succinate + CoA <=> ADP + Orthophosphate + Succinyl-CoA (R00405, EC 6.2.1.5). Catalysed by succinyl-CoA synthetase alpha subunit: C3L23_06480; succinyl-CoA synthetase beta subunit: C3L23_06485.
